FAD biosynthesis in Neobacillus cucumis

Class: Cofactor biosynthesis. Proteins placed by automatic annotation (unreviewed entries).

Sub-pathway: FAD from FMN
Step 1 of 1: FAD synthase (EC 2.7.7.2). Genes: CVD27_13645 (A0A2N5HDU7), CVD27_07160 (A0A2N5HME0)
  FMN + ATP + H(+) = FAD + diphosphate [RHEA:17237]
Step 1 of 1: FAD synthase (EC 2.7.7.2); riboflavin kinase (EC 2.7.1.26). Genes: CVD27_08430 (A0A2N5HM08)
  FMN + ATP + H(+) = FAD + diphosphate [RHEA:17237]
  riboflavin + ATP = FMN + ADP + H(+) [RHEA:14357]
